Tetrahydrofolate biosynthesis in Roseovarius gaetbuli

Class: Cofactor biosynthesis. Proteins placed by automatic annotation (unreviewed entries).

Sub-pathway: 7,8-dihydrofolate from 2-amino-4-hydroxy-6-hydroxymethyl-7,8-dihydropteridine diphosphate and 4-aminobenzoate
Step 1 of 2: dihydropteroate synthase (EC 2.5.1.15). Genes: folP (ROG8370_01672, A0A1X6Z3W4)
  (7,8-dihydropterin-6-yl)methyl diphosphate + 4-aminobenzoate = 7,8-dihydropteroate + diphosphate [RHEA:19949]
Step 2 of 2: tetrahydrofolate synthase (EC 6.3.2.17). Genes: folC (ROG8370_02353, A0A1X6ZIT8)
  (6S)-5,6,7,8-tetrahydrofolyl-(gamma-L-Glu)(n) + L-glutamate + ATP = (6S)-5,6,7,8-tetrahydrofolyl-(gamma-L-Glu)(n+1) + ADP + phosphate + H(+) [RHEA:10580]

Not placed at a step:
Other members. Genes: folK (ROG8370_01194, A0A1X6YT74)
